AGORA2 Aerococcus viridans LL1: Glutathione metabolism
Organism: Aerococcus viridans LL1
7 reactions and 10 genes.

reaction | equation | compartment | EC | gene rule | PMID
AMPTASECG: Alanyl Aminopeptidase (Cys-Gly) | L-cysteinylglycine + H2O → L-cysteine + Glycine | cytosol | 3.4.11.1, 3.4.11.2, 3.4.11.23, 3.4.13.-, 3.4.13.18 | Y15_RS0100415 or (Y15_RS0103545 or Y15_RS0100605) or Y15_RS0109230 | -
GLUCYS: Gamma-Glutamylcysteine Synthetase | ATP + L-cysteine + L-glutamate → ADP + gamma-L-Glutamyl-L-cysteine + H+ + phosphate | cytosol | 6.3.2.2 | Y15_RS0106485 | -
GTHS: Glutathione Synthetase | ATP + gamma-L-Glutamyl-L-cysteine + Glycine → ADP + Reduced glutathione + H+ + phosphate | cytosol | 6.3.2.3 | Y15_RS0106485 | -
GLTNOR: glutathione:NADP+ oxidoreductase (CoA-acylating) | CoA + Reduced glutathione + NADP+ ⇌ CoA-glutathione + NADPH | cytosol | - | WP_016896861.1 or WP_016897318.1 or Y15_RS0102755 | -
GOR: Glutathione: 15-HPETE oxidoreductase | 15(S)-HPETE(1-) + 2 Reduced glutathione ⇌ Oxidized glutathione + H2O + (15S)-15-Hydroxy-5,8,11-cis-13-trans-eicosatetraenoate | cytosol | - | AWM76_RS02435 | -
GTHRD: glutathione disulfide reductase | 2 Reduced glutathione + NADP+ ⇌ Oxidized glutathione + H+ + NADPH | cytosol | 1.8.1.7 | Y15_RS0103675 | -
GTHP: Glutathione Peroxidase | 2 Reduced glutathione + Hydrogen peroxide → Oxidized glutathione + 2 H2O | cytosol | 1.11.1.9 | AWM76_RS02435 or AWM76_RS02435 | -